Protein modification > cysteine disulfide formation > mitochondrion
Beta vulgaris subsp. vulgaris, MapMan bin assignment (MapMan store resource 534)

Identifier: 18.12.3
Parent bin: Protein modification > cysteine disulfide formation
Child terms with annotated genes: Protein modification > cysteine disulfide formation > mitochondrion > sulfhydryl oxidase (ERV1) (1); Protein modification > cysteine disulfide formation > mitochondrion > disulfide carrier protein (MIA40) (1)

Protein modification > cysteine disulfide formation > mitochondrion > sulfhydryl oxidase (ERV1) (1):
bv8_190360_mmfa

Protein modification > cysteine disulfide formation > mitochondrion > disulfide carrier protein (MIA40) (1):
- bv2_027620_uiri
